A KEGG organism pathway
Organism: Lysobacter firmicutimachus (Prokaryotes > Bacteria > other Gammaproteobacteria > Lysobacter)
Genes are placed on KEGG's reference pathway by orthology. The organism may not use every step.
Only part of this genome's gene assignments is listed here.

Genes
- rpoD (ABU614_08490): RNA polymerase primary sigma factor [K03086]

Name of this pathway: Flagellar assembly - Lysobacter firmicutimachus
KEGG pathway lfh02040
Class: Cellular Processes > Cell motility
